Organism: Daucus carota
Source: MapMan bin assignment (PLAZA 5.0)

Genes assigned to this bin (2):
- DCAR_013908
- DCAR_015675

MapMan bin: External stimuli response > pathogen > pattern-triggered immunity (PTI) network > bacterial elicitor response > protein kinase (BSK1)
Identifier: 26.9.1.1.2
Parent bin: External stimuli response > pathogen > pattern-triggered immunity (PTI) network > bacterial elicitor response
